Lipoprotein biosynthesis (diacylglyceryl transfer) in Paucimonas lemoignei

Class: Protein modification. Proteins placed by automatic annotation (unreviewed entries).

Member: phosphatidylglycerol--prolipoprotein diacylglyceryl transferase (EC 2.5.1.145). Genes: lgt (EDC30_106124, A0A4R3HU13)
  L-cysteinyl-[prolipoprotein] + a 1,2-diacyl-sn-glycero-3-phospho-(1'-sn-glycerol) = an S-1,2-diacyl-sn-glyceryl-L-cysteinyl-[prolipoprotein] + sn-glycerol 1-phosphate + H(+) [RHEA:56712]
